Organism: Enterocloster bolteae 90A9. Proteins placed by automatic annotation (unreviewed entries).

Member: D-alanine--D-alanine ligase (EC 6.3.2.4). Genes: ddl (HMPREF1085_04785, R0BPQ1)
  2 D-alanine + ATP = D-alanyl-D-alanine + ADP + phosphate + H(+) [RHEA:11224]
Member: UDP-N-acetylmuramate dehydrogenase (EC 1.3.1.98). Genes: murB (HMPREF1085_01586, R0BRY0)
  UDP-N-acetyl-alpha-D-muramate + NADP(+) = UDP-N-acetyl-3-O-(1-carboxyvinyl)-alpha-D-glucosamine + NADPH + H(+) [RHEA:12248]
Member: UDP-N-acetylmuramoyl-L-alanine--D-glutamate ligase (EC 6.3.2.9). Genes: murD (HMPREF1085_04259, R0BS74), murD (HMPREF1085_00624, R0C425)
  UDP-N-acetyl-alpha-D-muramoyl-L-alanine + D-glutamate + ATP = UDP-N-acetyl-alpha-D-muramoyl-L-alanyl-D-glutamate + ADP + phosphate + H(+) [RHEA:16429]
Member: UDP-N-acetylglucosamine 1-carboxyvinyltransferase (EC 2.5.1.7). Genes: murA (HMPREF1085_04118, R0A6X5), murA (HMPREF1085_00626, R0AII0)
  phosphoenolpyruvate + UDP-N-acetyl-alpha-D-glucosamine = UDP-N-acetyl-3-O-(1-carboxyvinyl)-alpha-D-glucosamine + phosphate [RHEA:18681]
Member: UDP-N-acetylmuramate--L-alanine ligase (EC 6.3.2.8). Genes: murC (HMPREF1085_04915, R0BPY7)
  UDP-N-acetyl-alpha-D-muramate + L-alanine + ATP = UDP-N-acetyl-alpha-D-muramoyl-L-alanine + ADP + phosphate + H(+) [RHEA:23372]
Member: peptidoglycan glycosyltransferase (EC 2.4.99.28). Genes: HMPREF1085_04849 (R0A2R0), HMPREF1085_04427 (R0BEY3), HMPREF1085_00939 (R0BUD0)
  [GlcNAc-(1->4)-Mur2Ac(oyl-L-Ala-gamma-D-Glu-L-Lys-D-Ala-D-Ala)](n)-di-trans,octa-cis-undecaprenyl diphosphate + beta-D-GlcNAc-(1->4)-Mur2Ac(oyl-L-Ala-gamma-D-Glu-L-Lys-D-Ala-D-Ala)-di-trans,octa-cis-undecaprenyl diphosphate = [GlcNAc-(1->4)-Mur2Ac(oyl-L-Ala-gamma-D-Glu-L-Lys-D-Ala-D-Ala)](n+1)-di-trans,octa-cis-undecaprenyl diphosphate + di-trans,octa-cis-undecaprenyl diphosphate + H(+) [RHEA:23708]
Member: UDP-N-acetylmuramoyl-tripeptide--D-alanyl-D-alanine ligase (EC 6.3.2.10). Genes: murF (HMPREF1085_01515, R0C443)
  D-alanyl-D-alanine + UDP-N-acetyl-alpha-D-muramoyl-L-alanyl-gamma-D-glutamyl-meso-2,6-diaminopimelate + ATP = UDP-N-acetyl-alpha-D-muramoyl-L-alanyl-gamma-D-glutamyl-meso-2,6-diaminopimeloyl-D-alanyl-D-alanine + ADP + phosphate + H(+) [RHEA:28374]
Member: phospho-N-acetylmuramoyl-pentapeptide-transferase (EC 2.7.8.13). Genes: mraY (HMPREF1085_00623, R0BTE9)
  UDP-N-acetyl-alpha-D-muramoyl-L-alanyl-gamma-D-glutamyl-meso-2,6-diaminopimeloyl-D-alanyl-D-alanine + di-trans,octa-cis-undecaprenyl phosphate = di-trans,octa-cis-undecaprenyl diphospho-N-acetyl-alpha-D-muramoyl-L-alanyl-D-glutamyl-meso-2,6-diaminopimeloyl-D-alanyl-D-alanine + UMP [RHEA:28386]
Member: undecaprenyldiphospho-muramoylpentapeptide beta-N-acetylglucosaminyltransferase (EC 2.4.1.227). Genes: murG (HMPREF1085_04386, R0BFK6)
  di-trans,octa-cis-undecaprenyl diphospho-N-acetyl-alpha-D-muramoyl-L-alanyl-D-glutamyl-meso-2,6-diaminopimeloyl-D-alanyl-D-alanine + UDP-N-acetyl-alpha-D-glucosamine = di-trans,octa-cis-undecaprenyl diphospho-[N-acetyl-alpha-D-glucosaminyl-(1->4)]-N-acetyl-alpha-D-muramoyl-L-alanyl-D-glutamyl-meso-2,6-diaminopimeloyl-D-alanyl-D-alanine + UDP + H(+) [RHEA:31227]
Member: UDP-N-acetyl-alpha-D-muramoyl-L-alanyl-L-glutamate epimerase (EC 5.1.1.23). Genes: murL (HMPREF1085_04258, R0BG43)
  UDP-N-acetyl-alpha-D-muramoyl-L-alanyl-L-glutamate + ATP + H2O = UDP-N-acetyl-alpha-D-muramoyl-L-alanyl-D-glutamate + AMP + diphosphate + H(+) [RHEA:58812]
Other members. Genes: HMPREF1085_00030 (R0ALS3), HMPREF1085_05409 (R0BDM4), HMPREF1085_04725 (R0BPH2), HMPREF1085_05400 (R0BPI3), murE (HMPREF1085_01516, R0BRR6), HMPREF1085_01622 (R0BS10), HMPREF1085_00722 (R0C603), HMPREF1085_00727 (R0C610)

Pathway: peptidoglycan biosynthesis (cell wall biogenesis) in Enterocloster bolteae 90A9.
